# Peroxisome - Desulfoferula mesophila
KEGG pathway dmp04146
Organism: Desulfoferula mesophila (Prokaryotes > Bacteria > Thermodesulfobacteriota > Desulfoferula)
Derived from the reference map by orthology, which does not show that the pathway is active here.
Class: Cellular Processes > Transport and catabolism

Peroxisomes are essential organelles that play a key role in redox signalling and lipid homeostasis. They contribute to many crucial metabolic processes such as fatty acid oxidation, biosynthesis of ether lipids and free radical detoxification. The biogenesis of peroxisomes starts with the early peroxins PEX3, PEX16 and PEX19 and proceeds via several steps. The import of membrane proteins into peroxisomes needs PEX19 for recognition, targeting and insertion via docking at PEX3. Matrix proteins in the cytosol are recognized by peroxisomal targeting signals (PTS) and transported to the docking complex at the peroxisomal membrane. Peroxisomes' deficiencies lead to severe and often fatal inherited peroxisomal disorders (PD). PDs are usually classified in two groups. The first group is disorders of peroxisome biogenesis which include Zellweger syndrome, and the second group is single peroxisomal enzyme deficiencies.

Genes
  FAK_04700: CoA transferase [K01796; EC 5.1.99.4]
  FAK_18290: CoA transferase [K01796; EC 5.1.99.4]
  FAK_40470: CoA transferase [K01796; EC 5.1.99.4]
  FAK_04570: long-chain-fatty-acid--CoA ligase [K01897; EC 6.2.1.3]
  FAK_07170: long-chain fatty acid--CoA ligase [K01897; EC 6.2.1.3]
  fadD (FAK_08150): long-chain-fatty-acid--CoA ligase [K01897; EC 6.2.1.3]
  FAK_09110: long-chain-fatty-acid--CoA ligase [K01897; EC 6.2.1.3]
  FAK_12120: long-chain-fatty-acid--CoA ligase [K01897; EC 6.2.1.3]
  lcfB (FAK_16840): long-chain-fatty-acid--CoA ligase [K01897; EC 6.2.1.3]
  FAK_17070: long-chain fatty acid--CoA ligase [K01897; EC 6.2.1.3]
  lcfB (FAK_18110): long-chain-fatty-acid--CoA ligase [K01897; EC 6.2.1.3]
  FAK_22440: long-chain-fatty-acid--CoA ligase [K01897; EC 6.2.1.3]
  FAK_30400: long-chain-fatty-acid--CoA ligase [K01897; EC 6.2.1.3]
  FAK_32800: long-chain-fatty-acid--CoA ligase [K01897; EC 6.2.1.3]
  FAK_37210: fatty-acid--CoA ligase [K01897; EC 6.2.1.3]
  FAK_37760: NADH pyrophosphatase [K03426; EC 3.6.1.22]
  FAK_01430: alanine--glyoxylate aminotransferase [K00830; EC 2.6.1.44, 2.6.1.45, 2.6.1.51]
  FAK_11120: isocitrate dehydrogenase [NADP] [K00031; EC 1.1.1.42]
  FAK_09890: hydroxymethylglutaryl-CoA lyase [K01640; EC 4.1.3.4]
  yngG (FAK_29380): hydroxymethylglutaryl-CoA lyase YngG [K01640; EC 4.1.3.4]
  katA (FAK_38220): vegetative catalase [K03781; EC 1.11.1.6]
  sodB (FAK_36410): superoxide dismutase [K04564; EC 1.15.1.1]
